AGORA2 Microbacterium paraoxydans 77MFTsu3 2: Pentose and glucuronate interconversions
Organism: Microbacterium paraoxydans 77MFTsu3 2
9 reactions and 12 genes.
Reactions are grouped by the subsystem they have in other AGORA2 strains.

1. 2,5-dioxopentanoate:NADP+ 5-oxidoreductase (25DOPOX), EC 1.2.1.3, 1.2.1.26
   2,5-Dioxopentanoate + H2O + NADP+ <-> 2-Oxoglutarate + 2 H+ + NADPH  (cytoplasm)
   Genes: g.29982.CDS.2936

2. L-arabinitol:NADP oxidoreductase (ABTOXy), EC 1.1.1.21
   L-arabinitol + NADP+ <-> L-arabinose + H+ + NADPH  (cytoplasm)
   Genes: g.29982.CDS.1418 or g.29982.CDS.2638

3. L-arabinose isomerase (ARAI), EC 5.3.1.4
   L-arabinose <-> L-Ribulose  (cytoplasm)
   Genes: g.29982.CDS.2066 or g.29982.CDS.3381

4. ATP:D-ribulose-5-phosphate 1-phosphotransferase (PRKIN), EC 2.7.1.19
   ATP + D-ribulose 5-phosphate(2-) <-> ADP + H+ + D-Ribulose 1,5-bisphosphate  (cytoplasm)
   Genes: g.29982.CDS.1687

5. L-ribulose-5-phosphate 3-epimerase (RB5PE)
   L-Ribulose 5-phosphate <-> L-Xylulose 5-phosphate  (cytoplasm)
   Genes: 1151126.3.1292_38.peg

6. L-ribulose-phosphate 4-epimerase (RBP4E), EC 5.1.3.4
   L-Ribulose 5-phosphate <-> D-xylulose 5-phosphate(2-)  (cytoplasm)
   Genes: g.29982.CDS.2727

7. Rhamnulokinase (RMK2), EC 2.7.1.5
   ATP + L-xylulose <-> ADP + H+ + L-Xylulose 1-phosphate  (cytoplasm)
   Genes: g.29982.CDS.2844

8. UDPglucoseNAD+ oxidoreductase (UDPGDr), EC 1.1.1.22
   H2O + 2 NAD+ + UDPglucose <-> 3 H+ + 2 NADH + UDP-D-glucuronate  (cytoplasm)
   Genes: g.29982.CDS.1492

9. xylose isomerase (XYLI1), EC 5.3.1.5
   aldehydo-D-xylose <-> D-xylulose  (cytoplasm)
   Genes: g.29982.CDS.316 or g.29982.CDS.1071

Genes: g.29982.CDS.2936, g.29982.CDS.1418, g.29982.CDS.2638, g.29982.CDS.2066, g.29982.CDS.3381, g.29982.CDS.1687, 1151126.3.1292_38.peg, g.29982.CDS.2727, g.29982.CDS.2844, g.29982.CDS.1492, g.29982.CDS.316, g.29982.CDS.1071